Pathway: Novobiocin biosynthesis - Yoonia algicola
KEGG pathway yag00401
Organism: Yoonia algicola (Prokaryotes > Bacteria > Alphaproteobacteria > Yoonia)
Projected from a reference pathway through KEGG orthologs, so not all of it need apply to this organism.
Only part of this genome's gene assignments is listed here.
Class: Metabolism > Biosynthesis of other secondary metabolites

Reactions:
* L-Tyrosine <=> 3-(4-Hydroxyphenyl)pyruvate. L-Tyrosine + 2-Oxoglutarate <=> 3-(4-Hydroxyphenyl)pyruvate + L-Glutamate (R00734, EC 2.6.1.9). Catalysed by histidinol-phosphate aminotransferase: hisC (AABB28_00700).
